Polypeptide chain elongation in Photobacterium carnosum

Class: Protein biosynthesis. Proteins placed by automatic annotation (unreviewed entries).

Other members. Genes: efp (CIK00_17185, A0A2N4UNU3)
